A KEGG organism pathway
Organism: Lutimonas zeaxanthinifaciens (Prokaryotes > Bacteria > Bacteroidota > Lutimonas)
Projected from a reference pathway through KEGG orthologs, so not all of it need apply to this organism.

[Reaction sequence 1]
1. L-Aspartate => Iminoaspartate. L-Aspartate + Oxygen <=> Iminoaspartate + Hydrogen peroxide (R00481, EC 1.4.3.16). Catalysed by L-aspartate oxidase: nadB (QZH61_13405).
2. Iminoaspartate => Quinolinate. Quinolinate + 2 H2O + Orthophosphate <=> Iminoaspartate + Glycerone phosphate (R04292, EC 2.5.1.72). Catalysed by quinolinate synthase: nadA (QZH61_13410).
3. Quinolinate => Nicotinate D-ribonucleotide. Nicotinate D-ribonucleotide + Diphosphate + CO2 <=> Quinolinate + 5-Phospho-alpha-D-ribose 1-diphosphate (R03348, EC 2.4.2.19). Catalysed by nicotinate-nucleotide pyrophosphorylase (carboxylating): nadC (QZH61_07275).
4. Nicotinate D-ribonucleotide <=> Deamino-NAD+. ATP + Nicotinate D-ribonucleotide <=> Diphosphate + Deamino-NAD+ (R03005, EC 2.7.7.18). Catalysed by nicotinate-nucleotide adenylyltransferase: nadD (QZH61_00275).
5. Deamino-NAD+ => NAD+. ATP + Deamino-NAD+ + Ammonia <=> AMP + Diphosphate + NAD+ (R00189, EC 6.3.1.5). Catalysed by NAD+ synthase: nadE (QZH61_04210), nadE (QZH61_12805).

[Further reactions]
* Succinate semialdehyde => Succinate. Succinate semialdehyde + NAD+ + H2O <=> Succinate + NADH + H+ (R00713, EC 1.2.1.16). Catalysed by succinate-semialdehyde dehydrogenase / glutarate-semialdehyde dehydrogenase: QZH61_12245.
* Succinate semialdehyde => Succinate. Succinate semialdehyde + NADP+ + H2O <=> Succinate + NADPH + H+ (R00714, EC 1.2.1.16, 1.2.1.79). Catalysed by succinate-semialdehyde dehydrogenase / glutarate-semialdehyde dehydrogenase: QZH61_12245.
* Nicotinate D-ribonucleotide => Nicotinate D-ribonucleoside. Nicotinate D-ribonucleotide + H2O <=> Nicotinate D-ribonucleoside + Orthophosphate (R03346, EC 3.1.3.5). Catalysed by 5'-nucleotidase: QZH61_09815; 5'/3'-nucleotidase: surE (QZH61_15500).
* Nicotinate D-ribonucleoside <=> Nicotinate. Nicotinate D-ribonucleoside + Orthophosphate <=> Nicotinate + alpha-D-Ribose 1-phosphate + H+ (R02295, EC 2.4.2.1). Catalysed by purine-nucleoside phosphorylase: QZH61_04510.
* Nicotinamide D-ribonucleotide <=> NAD+. ATP + Nicotinamide D-ribonucleotide <=> Diphosphate + NAD+ (R00137, EC 2.7.7.18). Catalysed by nicotinate-nucleotide adenylyltransferase: nadD.
* NAD+ => NADP+. ATP + NAD+ <=> ADP + NADP+ (R00104, EC 2.7.1.23). Catalysed by NAD+ kinase: QZH61_12115, QZH61_12850.
* NAD+ => Nicotinamide. NAD+ + Histone N6-acetyl-L-lysine + H2O <=> Nicotinamide + Histone-L-lysine + O-Acetyl-ADP-ribose + H+ (R10633, EC 2.3.1.286). Catalysed by NAD-dependent protein deacetylase/lipoamidase: QZH61_06640.
* NAD+ => Nicotinamide. NAD+ + Protein N6-acetyl-L-lysine + H2O <=> Nicotinamide + Protein lysine + O-Acetyl-ADP-ribose + H+ (R10634, EC 2.3.1.286). Catalysed by NAD-dependent protein deacetylase/lipoamidase: QZH61_06640.
* NAD+ <=> NADP+. NADPH + NAD+ + H+ <=> NADP+ + NADH + H+ (R13176, EC 7.1.1.1). Catalysed by proton-translocating NAD(P)+ transhydrogenase subunit alpha: QZH61_09180, QZH61_09185; proton-translocating NAD(P)+ transhydrogenase subunit beta: QZH61_09190.
* Nicotinamide D-ribonucleotide => Nicotinamide-beta-riboside. Nicotinamide D-ribonucleotide + H2O <=> Nicotinamide-beta-riboside + Orthophosphate (R02323, EC 3.1.3.5). Catalysed by 5'-nucleotidase: QZH61_09815; 5'/3'-nucleotidase: surE.
* Nicotinamide-beta-riboside <=> Nicotinamide. Nicotinamide-beta-riboside + Orthophosphate <=> Nicotinamide + alpha-D-Ribose 1-phosphate (R02294, EC 2.4.2.1). Catalysed by purine-nucleoside phosphorylase: QZH61_04510.

Name of this pathway: Nicotinate and nicotinamide metabolism - Lutimonas zeaxanthinifaciens
KEGG pathway luy00760
Class: Metabolism > Metabolism of cofactors and vitamins

[Modules complete in this genome]
* NAD biosynthesis, aspartate => quinolinate => NAD (M00115)
